Glycerophospholipid metabolism in Natronococcus amylolyticus DSM 10524

Class: Membrane lipid metabolism. Proteins placed by automatic annotation (unreviewed entries).

Member: geranylgeranylglycerol-phosphate geranylgeranyltransferase (EC 2.5.1.42). Genes: ubiA (C491_11104, L9X698)
  sn-3-O-(geranylgeranyl)glycerol 1-phosphate + (2E,6E,10E)-geranylgeranyl diphosphate = 2,3-bis-O-(geranylgeranyl)-sn-glycerol 1-phosphate + diphosphate [RHEA:18109]
Member: sn-glycerol-1-phosphate dehydrogenase (EC 1.1.1.261). Genes: egsA (C491_00180, L9XK62)
  sn-glycerol 1-phosphate + NADP(+) = dihydroxyacetone phosphate + NADPH + H(+) [RHEA:21416]
  sn-glycerol 1-phosphate + NAD(+) = dihydroxyacetone phosphate + NADH + H(+) [RHEA:21412]
Member: phosphoglycerol geranylgeranyltransferase (EC 2.5.1.41). Genes: C491_03785 (L9XF86)
  sn-glycerol 1-phosphate + (2E,6E,10E)-geranylgeranyl diphosphate = sn-3-O-(geranylgeranyl)glycerol 1-phosphate + diphosphate [RHEA:23404]
Member: CDP-2,3-bis-(O-geranylgeranyl)-sn-glycerol synthase (EC 2.7.7.67). Genes: carS (C491_21471, L9WWH5)
  2,3-bis-O-(geranylgeranyl)-sn-glycerol 1-phosphate + CTP + H(+) = CDP-2,3-bis-O-(geranylgeranyl)-sn-glycerol + diphosphate [RHEA:25690]
